L-threonine degradation via propanoate pathway in Alicyclobacillus hesperidum

Class: Amino-acid degradation. Proteins placed by automatic annotation (unreviewed entries).

Sub-pathway: propanoate from L-threonine
Step 1 of 4: threonine ammonia-lyase (EC 4.3.1.19). Genes: SAMN04489725_103259 (A0A1H2S3S2)
  L-threonine = 2-oxobutanoate + NH4(+) [RHEA:22108]
